A KEGG organism pathway
Organism: Owariibacterium komagatae (Prokaryotes > Bacteria > Clostridia > Owariibacterium)
Derived from the reference map by orthology, which does not show that the pathway is active here.
Only part of this genome's gene assignments is listed here.

## Reactions
Phenylpyruvate <=> L-Phenylalanine. L-Phenylalanine + 2-Oxoglutarate <=> Phenylpyruvate + L-Glutamate (R00694, EC 2.6.1.9). Catalysed by histidinol-phosphate aminotransferase: hisC (Ruko_32250).

This pathway is Phenylalanine metabolism - Owariibacterium komagatae.
KEGG pathway oko00360
Class: Metabolism > Amino acid metabolism
